Photosynthesis > photophosphorylation > photosystem II > PS-II complex > reaction center complex > component D1/PsbA
Oryza sativa ssp. indica, MapMan bin assignment (PLAZA 5.0)

Identifier: 1.1.1.2.1.1
Parent bin: Photosynthesis > photophosphorylation > photosystem II > PS-II complex > reaction center complex

Genes assigned to this bin (2):
- OsR498G1221355100.01
- OsR498G1019134500.01
